Organism: Carassius auratus. Proteins placed by automatic annotation (unreviewed entries).

Member: [heparan sulfate]-glucosamine N-sulfotransferase (EC 2.8.2.8). Genes: LOC113038402 (A0A6P6IW36), LOC113063991 (A0A6P6M0J0), ndst1a (A0A6P6QTZ9)
  alpha-D-glucosaminyl-[heparan sulfate](n) + 3'-phosphoadenylyl sulfate = N-sulfo-alpha-D-glucosaminyl-[heparan sulfate](n) + adenosine 3',5'-bisphosphate + 2 H(+) [RHEA:21980]
Member: protein xylosyltransferase (EC 2.4.2.26). Genes: LOC113043299 (A0A6P6JD39), xylt2 (A0A6P6JTK7), LOC113046962 (A0A6P6JVV3), LOC113052725 (A0A6P6KKX6)
  L-seryl-[protein] + UDP-alpha-D-xylose = 3-O-(beta-D-xylosyl)-L-seryl-[protein] + UDP + H(+) [RHEA:50192]
Other members. Genes: ndst3 (A0A6P6JJ82), LOC113056010 (A0A6P6L125), LOC113056016 (A0A6P6L137), ndst2a (A0A6P6L770), LOC113077424 (A0A6P6NAR0), LOC113106871 (A0A6P6PU92), LOC113111627 (A0A6P6QFX2), LOC113112730 (A0A6P6QL57)

Pathway: heparan sulfate biosynthesis (glycan metabolism) in Carassius auratus.
